A KEGG organism pathway
Organism: Ignicoccus hospitalis (Prokaryotes > Archaea > Thermoproteota > Ignicoccus)
Genes are placed on KEGG's reference pathway by orthology. The organism may not use every step.

Interactions and regulation (reference wiring, genes placed by orthology):
* Orthophosphate is linked to the complex of Igni_0106 [pstB] + Igni_0107 [pstA] + Igni_0108 [pstC] + Igni_0975 [pstS] (relation type not given).
* Tungstate is linked to the complex of Igni_0470 [tupC] + Igni_0471 [tupB] + Igni_0472 [tupA] (relation type not given).
* Molybdate is linked to the complex of Igni_1339 [modC] + Igni_1340 [modB] + Igni_1341 [modA] (relation type not given).
* Heme is linked to Igni_0047 [ccmC] (relation type not given).
* L-Valine/L-Leucine/L-Isoleucine is linked to the complex of Igni_0732 [livF] + Igni_0731 [livG] + Igni_0730 [livM] + Igni_0729 [livH] + Igni_0139 [livK]/Igni_0140 [livK] (relation type not given).

Genes:
* Igni_0472: ABC-type tungstate transport system permease component-like protein [K05772]
* Igni_0471: ABC-type tungstate transport system periplasmic component-like protein [K05773]
* Igni_0470: ABC transporter related [K06857; EC 7.3.2.6]
* Igni_1341: molybdenum ABC transporter, periplasmic molybdate-binding protein [K02020]
* Igni_1340: binding-protein-dependent transport systems inner membrane component [K02018]
* Igni_1339: ABC transporter related [K02017; EC 7.3.2.5]
* Igni_0975: phosphate ABC transporter, periplasmic phosphate-binding protein [K02040]
* Igni_0108: phosphate ABC transporter, inner membrane subunit PstC [K02037]
* Igni_0107: binding-protein-dependent transport systems inner membrane component [K02038]
* Igni_0106: phosphate ABC transporter, ATPase subunit [K02036; EC 7.3.2.1]
* Igni_0139: Extracellular ligand-binding receptor [K01999]
* Igni_0140: Extracellular ligand-binding receptor [K01999]
* Igni_0729: inner-membrane translocator [K01997]
* Igni_0730: inner-membrane translocator [K01998]
* Igni_0731: ABC transporter related [K01995]
* Igni_0732: ABC transporter related [K01996]
* Igni_0047: cytochrome c assembly protein [K02195]

Name of this pathway: ABC transporters - Ignicoccus hospitalis
KEGG pathway iho02010
Class: Environmental Information Processing > Membrane transport
